# RNA biosynthesis > transcriptional regulation > transcription factor (SRS)

Organism: Tripterygium wilfordii
Source: MapMan bin assignment (PLAZA 5.0)

Genes assigned to this bin (11):
- TWI36G0504
- TWI15G0263
- TWI79G1686
- TWI09G0659
- TWI73G0664
- TWI56G1419
- TWI38G1742
- TWI75G1771
- TWI75G1059
- TWI63G1299
- TWI53G1955

Identifier: 15.5.45
Parent bin: RNA biosynthesis > transcriptional regulation
